Pathway: Oxidative phosphorylation - Mycolicibacter sinensis
KEGG pathway mjd00190
Organism: Mycolicibacter sinensis (Prokaryotes > Bacteria > Actinomycetota > Mycolicibacter)
Genes are placed on KEGG's reference pathway by orthology. The organism may not use every step.
Class: Metabolism > Energy metabolism

Reactions:
Succinate + Quinone => Fumarate + Hydroquinone. Quinone + Succinate <=> Hydroquinone + Fumarate (R02164, EC 1.3.5.1). Catalysed by succinate dehydrogenase flavoprotein subunit: sdhA (JDM601_0235), sdhA (JDM601_3145); succinate dehydrogenase iron-sulfur subunit: sdhB_1 (JDM601_0234), sdhB (JDM601_3146); succinate dehydrogenase cytochrome b subunit: sdhC (JDM601_3143); succinate dehydrogenase membrane anchor subunit: sdhD (JDM601_3144).
Ubiquinone + NADH + H+ => Ubiquinol + NAD+. Ubiquinone + NADH + H+ + 4 H+ <=> Ubiquinol + NAD+ + 4 H+ (R11945, EC 7.1.1.2). Catalysed by NADH-quinone oxidoreductase subunit A: nuoA (JDM601_2859); NADH-quinone oxidoreductase subunit B: nuoB (JDM601_2860); NADH-quinone oxidoreductase subunit C: nuoC (JDM601_2861); NADH-quinone oxidoreductase subunit D: nuoD (JDM601_2862); NADH-quinone oxidoreductase subunit E: nuoE (JDM601_2863); NADH-quinone oxidoreductase subunit F: nuoF (JDM601_2864); NADH-quinone oxidoreductase subunit G: nuoG (JDM601_2865); NADH-quinone oxidoreductase subunit H: nuoH (JDM601_2866); NADH-quinone oxidoreductase subunit I: nuoI (JDM601_2867); NADH-quinone oxidoreductase subunit J: nuoJ (JDM601_2868); NADH-quinone oxidoreductase subunit K: nuoK (JDM601_2869); NADH-quinone oxidoreductase subunit L: nuoL (JDM601_2870); NADH-quinone oxidoreductase subunit M: nuoM (JDM601_2871); NADH-quinone oxidoreductase subunit N: nuoN (JDM601_2872).

Other genes on the map:
JDM601_0961: dehydrogenase [K03885; EC 1.6.5.9]
ndh (JDM601_1943): NADH dehydrogenase Ndh [K03885; EC 1.6.5.9]
qcrA (JDM601_1708): Rieske iron-sulfur protein QcrA [K03890; EC 7.1.1.8]
qcrB (JDM601_1707): ubiquinol-cytochrome C reductase QcrB [K03891; EC 7.1.1.8]
qcrC (JDM601_1709): ubiquinol-cytochrome C reductase QcrC [K03889; EC 7.1.1.8]
ctaB (JDM601_2265): cytochrome C oxidase assembly factor CtaB [K02257; EC 2.5.1.141]
JDM601_1703: integral membrane protein [K27109; EC 7.1.1.9]
ctaE (JDM601_1710): cytochrome C oxidase (subunit III) CtaE [K02276; EC 7.1.1.9]
ctaD (JDM601_1170): cytochrome C oxidase polypeptide I CtaD [K02274; EC 7.1.1.9]
ctaD (JDM601_2771): cytochrome C oxidase polypeptide I CtaD [K02274; EC 7.1.1.9]
ctaC (JDM601_1702): transmembrane cytochrome C oxidase (subunit II) CtaC [K02275; EC 7.1.1.9]
JDM601_2260: antibiotic ABC transporter transmembrane protein [K02259; EC 1.17.99.9]
atpA (JDM601_1307): ATP synthase alpha chain AtpA [K02111; EC 7.1.2.2, 7.2.2.1]
atpD (JDM601_1309): ATP synthase beta chain AtpD [K02112; EC 7.1.2.2, 7.2.2.1]
atpG (JDM601_1308): ATP synthase gamma chain AtpG [K02115]
atpH (JDM601_1306): ATP synthase delta chain AtpH [K02109, K02113]
atpC (JDM601_1310): ATP synthase epsilon chain AtpC [K02114]
atpB (JDM601_1303): ATP synthase a chain AtpB [K02108]
atpF (JDM601_1305): ATP synthase B chain AtpF [K02109]
atpE (JDM601_1304): ATP synthase C chain AtpE [K02110]
ppa (JDM601_3911): inorganic pyrophosphatase Ppa [K01507; EC 3.6.1.1]
ppk (JDM601_2687): polyphosphate kinase Ppk [K00937; EC 2.7.4.1]
pvdS (JDM601_2968): transcriptional regulatory protein PvdS [K22468; EC 2.7.4.34]

Modules complete in this genome:
NADH:quinone oxidoreductase, prokaryotes (M00144)
Succinate dehydrogenase, prokaryotes (M00149)
Cytochrome bc1 complex respiratory unit (M00151)
Cytochrome c oxidase, prokaryotes (M00155)
F-type ATPase, prokaryotes and chloroplasts (M00157)
